MapMan bin: RNA processing > RNA modification > RNA 5'-end processing > RNA cap hypermethylation
Species: Oryza sativa Japonica Group
Database: MapMan bin assignment (MapMan store resource 541)
Identifier: 16.2.1.4
Parent bin: RNA processing > RNA modification > RNA 5'-end processing
Child terms with annotated genes: RNA processing > RNA modification > RNA 5'-end processing > RNA cap hypermethylation > trimethylguanosine synthase (TGS1) (2)

RNA processing > RNA modification > RNA 5'-end processing > RNA cap hypermethylation > trimethylguanosine synthase (TGS1) (2):
LOC4333042, LOC107276136
